Glutamate metabolism in Pelomonas puraquae CCUG 52769
Subsystem of EMBL GEMs Pelomonas puraquae CCUG 52769, a genome-scale metabolic model of Pelomonas puraquae CCUG 52769. It holds 5 reactions and 5 genes.
The model file names no subsystems; reactions are grouped by the subsystem or pathway that their identifiers have in BiGG, VMH, KEGG or MetaCyc, so a group may be only a fragment of its pathway.

1. Glutaminase (GLUNpp), EC 6.3.5.5
   L-Glutamine + H2O => L-Glutamate + Ammonium  (periplasm)
   Genes: WP_088481374.1

2. Glutamine synthetase (GLNS), EC 6.3.1.2
   ATP + L-Glutamate + Ammonium => ADP + L-Glutamine + H+ + Phosphate  (cytosol)
   Genes: WP_088484024.1

3. Glutamate synthase (NADPH) (GLUSy), EC 1.4.1.13
   2-Oxoglutarate + L-Glutamine + H+ + NADPH => 2 L-Glutamate + NADP+  (cytosol)
   Genes: WP_088482225.1 and WP_088482226.1

4. Glutamate dehydrogenase  NAD (GLUDxi), EC 1.4.1.4
   L-Glutamate + H2O + NAD+ => 2-Oxoglutarate + H+ + NADH + Ammonium  (cytosol)
   Genes: WP_088484230.1

5. Glutamate dehydrogenase (NADP) (GLUDy), EC 1.4.1.4
   L-Glutamate + H2O + NADP+ <=> 2-Oxoglutarate + H+ + NADPH + Ammonium  (cytosol)
   Genes: WP_088484230.1